A KEGG organism pathway
Organism: Mycolicibacterium mucogenicum (Prokaryotes > Bacteria > Actinomycetota > Mycolicibacterium)
Derived from the reference map by orthology, which does not show that the pathway is active here.
Only part of this genome's gene assignments is listed here.

## Genes
eno (C1S78_004785): enolase 1/2/3 [K01689; EC 4.2.1.11]
rho (C1S78_006755): transcription termination factor Rho [K03628]
C1S78_025250: RecQ family ATP-dependent DNA helicase [K03654; EC 5.6.2.4]
dnaK (C1S78_002045): molecular chaperone DnaK [K04043]
groL (C1S78_022155): chaperonin GroEL [K04077; EC 5.6.1.7]
groL (C1S78_024285): chaperonin GroEL [K04077; EC 5.6.1.7]
C1S78_006330: DEAD/DEAH box helicase [K05592; EC 5.6.2.7]
C1S78_008100: Rne/Rng family ribonuclease [K08300; EC 3.1.26.12]
ppk2 (C1S78_020285): polyphosphate kinase [K22468; EC 2.7.4.34]
ppk2 (C1S78_024200): polyphosphate kinase [K22468; EC 2.7.4.34]

The pathway described above: RNA degradation - Mycolicibacterium mucogenicum
KEGG pathway mmuc03018
Class: Genetic Information Processing > Folding, sorting and degradation
